Organism: Tarenaya hassleriana
Source: MapMan bin assignment (PLAZA 5.0)

Polynucleotide phosphorylase (1):
THA.LOC104802884

Exoribonuclease (1):
THA.LOC104816267

Endoribonuclease (1):
THA.LOC104808834

Exo-/endoribonuclease (1):
THA.LOC104798948

Endoribonuclease (3):
THA.LOC104816855, THA.LOC104820540, THA.LOC104823094

Exoribonuclease (1):
THA.LOC104818095

Endoribonuclease (2):
THA.LOC104799402, THA.LOC104818467

Endoribonuclease (1):
THA.LOC104810344

Endoribonuclease (1):
THA.LOC104818595

MapMan bin: RNA processing > organelle machinery > ribonuclease activities
Identifier: 16.11.1
Parent bin: RNA processing > organelle machinery
Child terms with annotated genes: RNA processing > organelle machinery > ribonuclease activities > polynucleotide phosphorylase (PNP) (1); RNA processing > organelle machinery > ribonuclease activities > exoribonuclease (RNase R) (1); RNA processing > organelle machinery > ribonuclease activities > endoribonuclease (RNase E) (1); RNA processing > organelle machinery > ribonuclease activities > exo-/endoribonuclease (RNase J) (1); RNA processing > organelle machinery > ribonuclease activities > endoribonuclease (CSP41) (3); RNA processing > organelle machinery > ribonuclease activities > exoribonuclease (ERIL) (1); RNA processing > organelle machinery > ribonuclease activities > endoribonuclease (MNU) (2); RNA processing > organelle machinery > ribonuclease activities > endoribonuclease (RNC3/4) (1); RNA processing > organelle machinery > ribonuclease activities > endoribonuclease (YbeY) (1)
